Organism: Brassica oleracea
Source: PlantRegMap

Genes with the motif in their promoter (1619):
LOC106292166 LOC106292180 LOC106292202 LOC106292254 LOC106292306 LOC106292307 LOC106292339 LOC106292433 LOC106292446 LOC106292473 LOC106292478 LOC106292511 LOC106292534 LOC106292705 LOC106292744 LOC106292756 LOC106292768 LOC106292809 LOC106292885 LOC106292894 LOC106292921 LOC106292924 LOC106292932 LOC106292968 LOC106292985
LOC106293015 LOC106293031 LOC106293046 LOC106293128 LOC106293211 LOC106293218 LOC106293226 LOC106293249 LOC106293274 LOC106293296 LOC106293384 LOC106293399 LOC106293470 LOC106293481 LOC106293495 LOC106293521 LOC106293522 LOC106293528 LOC106293587 LOC106293612 LOC106293646 LOC106293686 LOC106293725 LOC106293753 LOC106293806
LOC106293846 LOC106293924 LOC106293937 LOC106293941 LOC106293948 LOC106293952 LOC106293958 LOC106294062 LOC106294072 LOC106294098 LOC106294104 LOC106294211 LOC106294301 LOC106294327 LOC106294334 LOC106294342 LOC106294375 LOC106294472 LOC106294502 LOC106294507 LOC106294532 LOC106294539 LOC106294609 LOC106294617 LOC106294635
LOC106294644 LOC106294647 LOC106294657 LOC106294670 LOC106294698 LOC106294719 LOC106294720 LOC106294765 LOC106294784 LOC106294889 LOC106294906 LOC106294940 LOC106294986 LOC106295003 LOC106295010 LOC106295044 LOC106295123 LOC106295131 LOC106295160 LOC106295181 LOC106295195 LOC106295244 LOC106295246 LOC106295282 LOC106295387
LOC106295413 LOC106295417 LOC106295427 LOC106295499 LOC106295513 LOC106295521 LOC106295553 LOC106295668 LOC106295701 LOC106295773 LOC106295791 LOC106295802 LOC106295813 LOC106295830 LOC106295835 LOC106295855 LOC106295857 LOC106295880 LOC106295884 LOC106295905 LOC106295912 LOC106295929 LOC106295955 LOC106295987 LOC106296015
LOC106296038 LOC106296069 LOC106296071 LOC106296080 LOC106296162 LOC106296189 LOC106296255 LOC106296286 LOC106296307 LOC106296392 LOC106296435 LOC106296454 LOC106296519 LOC106296562 LOC106296566 LOC106296577 LOC106296629 LOC106296634 LOC106296635 LOC106296723 LOC106296742 LOC106296778 LOC106296814 LOC106296826 LOC106296851
LOC106296855 LOC106296856 LOC106296863 LOC106296876 LOC106296901 LOC106296949 LOC106296958 LOC106296991 LOC106297014 LOC106297036 LOC106297064 LOC106297083 LOC106297130 LOC106297132 LOC106297161 LOC106297164 LOC106297217 LOC106297225 LOC106297331 LOC106297349 LOC106297414 LOC106297468 LOC106297474 LOC106297489 LOC106297664
LOC106297686 LOC106297699 LOC106297702 LOC106297721 LOC106297738 LOC106297749 LOC106297918 LOC106297933 LOC106297957 LOC106297987 LOC106297997 LOC106297998 LOC106298045 LOC106298110 LOC106298115 LOC106298167 LOC106298204 LOC106298274 LOC106298298 LOC106298480 LOC106298505 LOC106298521 LOC106298566 LOC106298591 LOC106298660
LOC106298765 LOC106298773 LOC106298796 LOC106298807 LOC106298842 LOC106298843 LOC106298871 LOC106298917 LOC106298938 LOC106299089 LOC106299105 LOC106299177 LOC106299318 LOC106299344 LOC106299366 LOC106299400 LOC106299423 LOC106299440 LOC106299450 LOC106299467 LOC106299564 LOC106299571 LOC106299685 LOC106299741 LOC106299770
LOC106299795 LOC106299853 LOC106299872 LOC106299881 LOC106299916 LOC106299917 LOC106300050 LOC106300063 LOC106300117 LOC106300121 LOC106300180 LOC106300186 LOC106300211 LOC106300216 LOC106300217 LOC106300223 LOC106300239 LOC106300241 LOC106300259 LOC106300269 LOC106300282 LOC106300305 LOC106300319 LOC106300365 LOC106300384
LOC106300387 LOC106300460 LOC106300497 LOC106300506 LOC106300507 LOC106300523 LOC106300531 LOC106300532 LOC106300554 LOC106300576 LOC106300620 LOC106300638 LOC106300739 LOC106300740 LOC106300749 LOC106300759 LOC106300766 LOC106300863 LOC106300876 LOC106300882 LOC106300904 LOC106300908 LOC106300918 LOC106300929 LOC106300930
LOC106300953 LOC106301050 LOC106301131 LOC106301148 LOC106301161 LOC106301172 LOC106301197 LOC106301216 LOC106301220 LOC106301222 LOC106301245 LOC106301251 LOC106301389 LOC106301441 LOC106301467 LOC106301514 LOC106301525 LOC106301539 LOC106301542 LOC106301559 LOC106301564 LOC106301575 LOC106301581 LOC106301584 LOC106301595
LOC106301624 LOC106301656 LOC106301675 LOC106301708 LOC106301722 LOC106301776 LOC106301863 LOC106301897 LOC106301928 LOC106301954 LOC106301985 LOC106302011 LOC106302027 LOC106302083 LOC106302099 LOC106302227 LOC106302295 LOC106302327 LOC106302367 LOC106302368 LOC106302370 LOC106302382 LOC106302432 LOC106302443 LOC106302452
LOC106302453 LOC106302472 LOC106302525 LOC106302554 LOC106302557 LOC106302575 LOC106302590 LOC106302610 LOC106302627 LOC106302646 LOC106302659 LOC106302668 LOC106302678 LOC106302688 LOC106302694 LOC106302707 LOC106302748 LOC106302775 LOC106302819 LOC106302855 LOC106302864 LOC106302869 LOC106302873 LOC106302924 LOC106302927
LOC106302941 LOC106302945 LOC106302946 LOC106302991 LOC106303014 LOC106303059 LOC106303095 LOC106303145 LOC106303148 LOC106303175 LOC106303210 LOC106303258 LOC106303288 LOC106303297 LOC106303308 LOC106303323 LOC106303325 LOC106303362 LOC106303403 LOC106303409 LOC106303415 LOC106303457 LOC106303458 LOC106303467 LOC106303574
LOC106303599 LOC106303609 LOC106303619 LOC106303681 LOC106303772 LOC106303776 LOC106303809 LOC106303847 LOC106303883 LOC106303907 LOC106303953 LOC106304032 LOC106304033 LOC106304182 LOC106304186 LOC106304188 LOC106304189 LOC106304301 LOC106304338 LOC106304435 LOC106304452 LOC106304532 LOC106304585 LOC106304692 LOC106304766
LOC106304814 LOC106304861 LOC106304878 LOC106304891 LOC106304915 LOC106304957 LOC106305058 LOC106305081 LOC106305084 LOC106305119 LOC106305149 LOC106305161 LOC106305162 LOC106305212 LOC106305237 LOC106305363 LOC106305400 LOC106305413 LOC106305415 LOC106305486 LOC106305540 LOC106305602 LOC106305611 LOC106305637 LOC106305685
LOC106305695 LOC106305714 LOC106305717 LOC106305750 LOC106305755 LOC106305860 LOC106305884 LOC106305898 LOC106305912 LOC106305915 LOC106305930 LOC106305938 LOC106305958 LOC106305975 LOC106306047 LOC106306064 LOC106306065 LOC106306094 LOC106306121 LOC106306213 LOC106306216 LOC106306334 LOC106306355 LOC106306427 LOC106306449
LOC106306571 LOC106306605 LOC106306627 LOC106306629 LOC106306697 LOC106306702 LOC106306720 LOC106306751 LOC106306789 LOC106306815 LOC106306854 LOC106306857 LOC106306870 LOC106306876 LOC106306951 LOC106306955 LOC106306970 LOC106306993 LOC106307039 LOC106307042 LOC106307063 LOC106307185 LOC106307253 LOC106307256 LOC106307301
LOC106307303 LOC106307427 LOC106307440 LOC106307463 LOC106307468 LOC106307491 LOC106307571 LOC106307579 LOC106307588 LOC106307651 LOC106307653 LOC106307698 LOC106307721 LOC106307731 LOC106307790 LOC106307865 LOC106307901 LOC106307903 LOC106307925 LOC106307954 LOC106308025 LOC106308079 LOC106308110 LOC106308123 LOC106308157
LOC106308173 LOC106308188 LOC106308191 LOC106308209 LOC106308246 LOC106308265 LOC106308313 LOC106308346 LOC106308360 LOC106308373 LOC106308406 LOC106308423 LOC106308459 LOC106308492 LOC106308527 LOC106308554 LOC106308564 LOC106308572 LOC106308579 LOC106308600 LOC106308635 LOC106308640 LOC106308674 LOC106308682 LOC106308698
LOC106308701 LOC106308708 LOC106308733 LOC106308737 LOC106308811 LOC106308820 LOC106308822 LOC106308824 LOC106308854 LOC106308911 LOC106308956 LOC106309055 LOC106309084 LOC106309093 LOC106309103 LOC106309116 LOC106309150 LOC106309162 LOC106309178 LOC106309195 LOC106309221 LOC106309239 LOC106309255 LOC106309260 LOC106309293
LOC106309305 LOC106309386 LOC106309436 LOC106309534 LOC106309540 LOC106309570 LOC106309579 LOC106309639 LOC106309671 LOC106309696 LOC106309713 LOC106309735 LOC106309753 LOC106309845 LOC106309899 LOC106309905 LOC106309911 LOC106309972 LOC106309982 LOC106309995 LOC106310066 LOC106310071 LOC106310091 LOC106310148 LOC106310152
LOC106310156 LOC106310161 LOC106310209 LOC106310269 LOC106310275 LOC106310302 LOC106310319 LOC106310357 LOC106310384 LOC106310400 LOC106310409 LOC106310509 LOC106310550 LOC106310622 LOC106310692 LOC106310742 LOC106310790 LOC106310805 LOC106310827 LOC106310882 LOC106310884 LOC106310917 LOC106310952 LOC106311049 LOC106311066
LOC106311076 LOC106311090 LOC106311162 LOC106311193 LOC106311201 LOC106311324 LOC106311337 LOC106311375 LOC106311378 LOC106311388 LOC106311423 LOC106311520 LOC106311558 LOC106311565 LOC106311587 LOC106311613 LOC106311629 LOC106311699 LOC106311723 LOC106311764 LOC106311848 LOC106311918 LOC106311926 LOC106311946 LOC106311982
LOC106312030 LOC106312095 LOC106312109 LOC106312118 LOC106312145 LOC106312191 LOC106312203 LOC106312221 LOC106312225 LOC106312236 LOC106312251 LOC106312260 LOC106312263 LOC106312284 LOC106312286 LOC106312292 LOC106312300 LOC106312301 LOC106312329 LOC106312354 LOC106312380 LOC106312404 LOC106312413 LOC106312417 LOC106312436
LOC106312534 LOC106312557 LOC106312579 LOC106312655 LOC106312663 LOC106312697 LOC106312722 LOC106312727 LOC106312745 LOC106312746 LOC106312752 LOC106312790 LOC106312797 LOC106312826 LOC106312828 LOC106312848 LOC106312858 LOC106312864 LOC106312927 LOC106312959 LOC106313000 LOC106313008 LOC106313033 LOC106313083 LOC106313108
LOC106313141 LOC106313151 LOC106313218 LOC106313230 LOC106313297 LOC106313335 LOC106313336 LOC106313371 LOC106313426 LOC106313429 LOC106313601 LOC106313634 LOC106313662 LOC106313665 LOC106313746 LOC106313887 LOC106313917 LOC106314012 LOC106314108 LOC106314111 LOC106314155 LOC106314229 LOC106314315 LOC106314392 LOC106314543
LOC106314559 LOC106314574 LOC106314588 LOC106314593 LOC106314608 LOC106314625 LOC106314627 LOC106314633 LOC106314637 LOC106314679 LOC106314713 LOC106314764 LOC106314770 LOC106314819 LOC106314863 LOC106314876 LOC106314911 LOC106315020 LOC106315031 LOC106315092 LOC106315100 LOC106315116 LOC106315172 LOC106315174 LOC106315213
LOC106315345 LOC106315365 LOC106315384 LOC106315406 LOC106315473 LOC106315482 LOC106315501 LOC106315526 LOC106315547 LOC106315548 LOC106315691 LOC106315727 LOC106315729 LOC106315768 LOC106315769 LOC106315774 LOC106315801 LOC106315841 LOC106315963 LOC106315982 LOC106315992 LOC106316088 LOC106316092 LOC106316115 LOC106316122
LOC106316123 LOC106316146 LOC106316208 LOC106316220 LOC106316498 LOC106316594 LOC106316644 LOC106316835 LOC106316876 LOC106316929 LOC106316954 LOC106316956 LOC106316966 LOC106317017 LOC106317027 LOC106317081 LOC106317087 LOC106317183 LOC106317186 LOC106317210 LOC106317213 LOC106317223 LOC106317224 LOC106317288 LOC106317318
LOC106317394 LOC106317418 LOC106317462 LOC106317510 LOC106317626 LOC106317655 LOC106317667 LOC106317697 LOC106317735 LOC106317828 LOC106317925 LOC106317926 LOC106317935 LOC106317987 LOC106318054 LOC106318150 LOC106318170 LOC106318174 LOC106318189 LOC106318197 LOC106318235 LOC106318242 LOC106318289 LOC106318295 LOC106318354
LOC106318407 LOC106318410 LOC106318418 LOC106318422 LOC106318423 LOC106318440 LOC106318516 LOC106318558 LOC106318559 LOC106318595 LOC106318602 LOC106318623 LOC106318629 LOC106318631 LOC106318677 LOC106318746 LOC106318791 LOC106318833 LOC106318865 LOC106318931 LOC106318994 LOC106318999 LOC106319001 LOC106319041 LOC106319043
LOC106319071 LOC106319096 LOC106319140 LOC106319157 LOC106319189 LOC106319199 LOC106319210 LOC106319219 LOC106319248 LOC106319264 LOC106319266 LOC106319311 LOC106319312 LOC106319400 LOC106319415 LOC106319461 LOC106319464 LOC106319497 LOC106319527 LOC106319564 LOC106319674 LOC106319681 LOC106319683 LOC106319794 LOC106319795
LOC106319819 LOC106319867 LOC106319883 LOC106319893 LOC106319923 LOC106319928 LOC106320128 LOC106320137 LOC106320154 LOC106320204 LOC106320214 LOC106320215 LOC106320241 LOC106320261 LOC106320264 LOC106320265 LOC106320353 LOC106320355 LOC106320378 LOC106320402 LOC106320417 LOC106320462 LOC106320530 LOC106320532 LOC106320565
LOC106320572 LOC106320573 LOC106320578 LOC106320639 LOC106320644 LOC106320664 LOC106320705 LOC106320768 LOC106320774 LOC106320783 LOC106320785 LOC106320793 LOC106320817 LOC106320834 LOC106320972 LOC106320980 LOC106321034 LOC106321053 LOC106321068 LOC106321192 LOC106321236 LOC106321258 LOC106321272 LOC106321275 LOC106321285
LOC106321288 LOC106321333 LOC106321340 LOC106321343 LOC106321390 LOC106321432 LOC106321440 LOC106321448 LOC106321456 LOC106321483 LOC106321497 LOC106321545 LOC106321572 LOC106321597 LOC106321598 LOC106321630 LOC106321642 LOC106321687 LOC106321712 LOC106321717 LOC106321733 LOC106321736 LOC106321747 LOC106321759 LOC106321774
LOC106321875 LOC106321958 LOC106322130 LOC106322267 LOC106322442 LOC106322447 LOC106322521 LOC106322567 LOC106322614 LOC106322624 LOC106322632 LOC106322634 LOC106322685 LOC106322722 LOC106322778 LOC106322831 LOC106322837 LOC106322882 LOC106322887 LOC106322908 LOC106322918 LOC106322920 LOC106322946 LOC106322974 LOC106323074
LOC106323109 LOC106323138 LOC106323149 LOC106323163 LOC106323232 LOC106323253 LOC106323259 LOC106323301 LOC106323334 LOC106323369 LOC106323370 LOC106323385 LOC106323439 LOC106323472 LOC106323483 LOC106323527 LOC106323565 LOC106323583 LOC106323598 LOC106323662 LOC106323688 LOC106323727 LOC106323739 LOC106323746 LOC106323836
LOC106323916 LOC106323954 LOC106323955 LOC106323981 LOC106323994 LOC106324054 LOC106324084 LOC106324096 LOC106324149 LOC106324155 LOC106324173 LOC106324182 LOC106324191 LOC106324220 LOC106324247 LOC106324274 LOC106324276 LOC106324296 LOC106324332 LOC106324402 LOC106324452 LOC106324465 LOC106324479 LOC106324506 LOC106324548
LOC106324562 LOC106324598 LOC106324660 LOC106324752 LOC106324884 LOC106324939 LOC106325022 LOC106325026 LOC106325032 LOC106325052 LOC106325121 LOC106325136 LOC106325157 LOC106325221 LOC106325222 LOC106325253 LOC106325256 LOC106325270 LOC106325272 LOC106325295 LOC106325299 LOC106325309 LOC106325389 LOC106325408 LOC106325479
LOC106325582 LOC106325585 LOC106325630 LOC106325690 LOC106325700 LOC106325796 LOC106325927 LOC106325987 LOC106325990 LOC106326032 LOC106326039 LOC106326145 LOC106326263 LOC106326315 LOC106326355 LOC106326369 LOC106326426 LOC106326459 LOC106326532 LOC106326542 LOC106326642 LOC106326650 LOC106326668 LOC106326767 LOC106326768
LOC106326793 LOC106326848 LOC106326873 LOC106326921 LOC106326932 LOC106327025 LOC106327098 LOC106327106 LOC106327144 LOC106327159 LOC106327169 LOC106327197 LOC106327236 LOC106327291 LOC106327295 LOC106327335 LOC106327351 LOC106327352 LOC106327382 LOC106327459 LOC106327489 LOC106327519 LOC106327673 LOC106327684 LOC106327714
LOC106327739 LOC106327761 LOC106327762 LOC106327858 LOC106327891 LOC106327914 LOC106327938 LOC106327939 LOC106327995 LOC106328011 LOC106328021 LOC106328068 LOC106328086 LOC106328115 LOC106328129 LOC106328202 LOC106328218 LOC106328232 LOC106328250 LOC106328265 LOC106328346 LOC106328376 LOC106328380 LOC106328415 LOC106328421
LOC106328438 LOC106328460 LOC106328484 LOC106328535 LOC106328546 LOC106328595 LOC106328656 LOC106328676 LOC106328691 LOC106328759 LOC106328819 LOC106328850 LOC106328863 LOC106328903 LOC106328972 LOC106329038 LOC106329055 LOC106329080 LOC106329086 LOC106329115 LOC106329127 LOC106329263 LOC106329298 LOC106329328 LOC106329445
LOC106329451 LOC106329482 LOC106329483 LOC106329518 LOC106329528 LOC106329559 LOC106329582 LOC106329588 LOC106329697 LOC106329752 LOC106329787 LOC106329808 LOC106329811 LOC106329827 LOC106329861 LOC106329870 LOC106329912 LOC106329918 LOC106329982 LOC106330038 LOC106330047 LOC106330058 LOC106330162 LOC106330174 LOC106330292
LOC106330298 LOC106330400 LOC106330452 LOC106330455 LOC106330486 LOC106330534 LOC106330547 LOC106330587 LOC106330590 LOC106330593 LOC106330626 LOC106330649 LOC106330656 LOC106330681 LOC106330692 LOC106330707 LOC106330732 LOC106330733 LOC106330747 LOC106330768 LOC106330774 LOC106330809 LOC106330836 LOC106330856 LOC106330865
LOC106330903 LOC106330958 LOC106330990 LOC106331000 LOC106331026 LOC106331037 LOC106331082 LOC106331083 LOC106331089 LOC106331099 LOC106331152 LOC106331153 LOC106331214 LOC106331276 LOC106331305 LOC106331324 LOC106331327 LOC106331393 LOC106331538 LOC106331579 LOC106331596 LOC106331614 LOC106331629 LOC106331693 LOC106331772
LOC106331843 LOC106331875 LOC106331904 LOC106332058 LOC106332091 LOC106332119 LOC106332127 LOC106332161 LOC106332262 LOC106332264 LOC106332274 LOC106332296 LOC106332301 LOC106332302 LOC106332321 LOC106332365 LOC106332405 LOC106332429 LOC106332433 LOC106332487 LOC106332531 LOC106332545 LOC106332550 LOC106332576 LOC106332583
LOC106332646 LOC106332660 LOC106332674 LOC106332750 LOC106332776 LOC106332799 LOC106332801 LOC106332820 LOC106332860 LOC106332886 LOC106332951 LOC106332990 LOC106333034 LOC106333045 LOC106333073 LOC106333087 LOC106333126 LOC106333282 LOC106333286 LOC106333355 LOC106333364 LOC106333385 LOC106333392 LOC106333434 LOC106333443
LOC106333472 LOC106333511 LOC106333517 LOC106333545 LOC106333547 LOC106333594 LOC106333622 LOC106333649 LOC106333652 LOC106333767 LOC106333822 LOC106333831 LOC106333934 LOC106333983 LOC106334080 LOC106334101 LOC106334104 LOC106334140 LOC106334152 LOC106334198 LOC106334214 LOC106334249 LOC106334260 LOC106334295 LOC106334330
LOC106334440 LOC106334566 LOC106334590 LOC106334607 LOC106334624 LOC106334691 LOC106334784 LOC106334798 LOC106334811 LOC106334817 LOC106334857 LOC106335008 LOC106335064 LOC106335087 LOC106335124 LOC106335129 LOC106335130 LOC106335163 LOC106335175 LOC106335217 LOC106335224 LOC106335248 LOC106335297 LOC106335317 LOC106335318
LOC106335334 LOC106335373 LOC106335396 LOC106335424 LOC106335438 LOC106335486 LOC106335516 LOC106335552 LOC106335561 LOC106335608 LOC106335653 LOC106335693 LOC106335776 LOC106335784 LOC106335785 LOC106335798 LOC106335817 LOC106335860 LOC106335865 LOC106335866 LOC106335895 LOC106335915 LOC106335923 LOC106335949 LOC106335952
LOC106336004 LOC106336009 LOC106336048 LOC106336078 LOC106336132 LOC106336139 LOC106336140 LOC106336200 LOC106336218 LOC106336251 LOC106336266 LOC106336328 LOC106336352 LOC106336400 LOC106336406 LOC106336537 LOC106336746 LOC106336771 LOC106336776 LOC106336791 LOC106336860 LOC106336876 LOC106336976 LOC106337008 LOC106337111
LOC106337153 LOC106337272 LOC106337284 LOC106337378 LOC106337467 LOC106337471 LOC106337492 LOC106337526 LOC106337579 LOC106337621 LOC106337638 LOC106337646 LOC106337680 LOC106337691 LOC106337701 LOC106337773 LOC106337776 LOC106337790 LOC106337820 LOC106337852 LOC106337855 LOC106337942 LOC106337979 LOC106338068 LOC106338092
LOC106338193 LOC106338278 LOC106338283 LOC106338288 LOC106338314 LOC106338360 LOC106338366 LOC106338398 LOC106338430 LOC106338573 LOC106338706 LOC106338713 LOC106338758 LOC106338767 LOC106338768 LOC106338777 LOC106338850 LOC106338901 LOC106338943 LOC106338949 LOC106338994 LOC106338996 LOC106339005 LOC106339061 LOC106339065
LOC106339077 LOC106339092 LOC106339093 LOC106339168 LOC106339195 LOC106339231 LOC106339232 LOC106339233 LOC106339261 LOC106339275 LOC106339283 LOC106339286 LOC106339297 LOC106339337 LOC106339355 LOC106339370 LOC106339381 LOC106339388 LOC106339427 LOC106339437 LOC106339444 LOC106339484 LOC106339541 LOC106339545 LOC106339664
LOC106339682 LOC106339735 LOC106339737 LOC106339803 LOC106339812 LOC106339828 LOC106339886 LOC106339896 LOC106340010 LOC106340050 LOC106340068 LOC106340150 LOC106340175 LOC106340252 LOC106340304 LOC106340323 LOC106340351 LOC106340360 LOC106340363 LOC106340367 LOC106340602 LOC106340655 LOC106340661 LOC106340665 LOC106340666
LOC106340672 LOC106340703 LOC106340970 LOC106341010 LOC106341015 LOC106341054 LOC106341096 LOC106341175 LOC106341218 LOC106341237 LOC106341245 LOC106341256 LOC106341343 LOC106341344 LOC106341369 LOC106341454 LOC106341543 LOC106341565 LOC106341597 LOC106341616 LOC106341658 LOC106341691 LOC106341741 LOC106341761 LOC106341763
LOC106341769 LOC106341801 LOC106341810 LOC106341844 LOC106341880 LOC106341884 LOC106341898 LOC106341904 LOC106341933 LOC106341983 LOC106341987 LOC106341988 LOC106341999 LOC106342015 LOC106342016 LOC106342019 LOC106342052 LOC106342065 LOC106342115 LOC106342116 LOC106342159 LOC106342184 LOC106342219 LOC106342226 LOC106342236
LOC106342294 LOC106342325 LOC106342378 LOC106342433 LOC106342494 LOC106342498 LOC106342525 LOC106342528 LOC106342557 LOC106342559 LOC106342594 LOC106342595 LOC106342603 LOC106342604 LOC106342640 LOC106342740 LOC106342745 LOC106342766 LOC106342783 LOC106342814 LOC106342815 LOC106342884 LOC106342888 LOC106342936 LOC106342944
LOC106342971 LOC106343028 LOC106343061 LOC106343067 LOC106343078 LOC106343097 LOC106343138 LOC106343143 LOC106343259 LOC106343330 LOC106343494 LOC106343501 LOC106343518 LOC106343575 LOC106343589 LOC106343641 LOC106343665 LOC106343669 LOC106343679 LOC106343698 LOC106343707 LOC106343709 LOC106343713 LOC106343725 LOC106343745
LOC106343747 LOC106343770 LOC106343848 LOC106343849 LOC106343865 LOC106343874 LOC106343928 LOC106343944 LOC106343959 LOC106343972 LOC106343978 LOC106344006 LOC106344008 LOC106344022 LOC106344031 LOC106344034 LOC106344080 LOC106344139 LOC106344152 LOC106344213 LOC106344386 LOC106344427 LOC106344442 LOC106344484 LOC106344621
LOC106344664 LOC106344678 LOC106344684 LOC106344687 LOC106344726 LOC106344760 LOC106344762 LOC106344776 LOC106344803 LOC106344819 LOC106344840 LOC106344878 LOC106344913 LOC106344917 LOC106344922 LOC106344926 LOC106344961 LOC106344962 LOC106344978 LOC106344984 LOC106345041 LOC106345057 LOC106345111 LOC106345112 LOC106345121
TRNAA-UGC TRNAC-GCA TRNAE-UUC TRNAG-CCC TRNAG-GCC TRNAI-AAU TRNAK-UUU TRNAP-CGG TRNAQ-CUG TRNAQ-UUG TRNAR-ACG TRNAS-AGA TRNAS-CGA TRNAS-GCU TRNAT-AGU TRNAT-UGU TRNAV-UAC TRNAW-CCA TRNAY-GUA

Regulon: LOC106310255 targets
